Organism: Hordeum vulgare
Source: MapMan bin assignment (PLAZA 5.0)

Catalytic component CRD1 (1):
Horvu_MOREX_3H01G257300

Scaffolding component LCAA (1):
Horvu_MOREX_4H01G273200

MapMan bin: Coenzyme metabolism > chlorophyll metabolism > chlorophyll biosynthesis > Mg-protoporphyrin IX monomethylester cyclase complex
Identifier: 7.13.1.3
Parent bin: Coenzyme metabolism > chlorophyll metabolism > chlorophyll biosynthesis
Child terms with annotated genes: Coenzyme metabolism > chlorophyll metabolism > chlorophyll biosynthesis > Mg-protoporphyrin IX monomethylester cyclase complex > catalytic component CRD1 (1); Coenzyme metabolism > chlorophyll metabolism > chlorophyll biosynthesis > Mg-protoporphyrin IX monomethylester cyclase complex > scaffolding component LCAA (1)
